Protein biosynthesis > mRNA quality control > NGD No-Go Decay > Ribosome-associated Quality Control (RQC) complex > E3 ubiquitin ligase component LTN1
Oryza sativa Kitaake, MapMan bin assignment (PLAZA 5.0)

Identifier: 17.3.3.2.1
Parent bin: Protein biosynthesis > mRNA quality control > NGD No-Go Decay > Ribosome-associated Quality Control (RQC) complex

Genes assigned to this bin (1):
- OsKitaake01g494300
